One subsystem of 712710.42 (emmamglass/ProbioticsAndWomensHealth), a genome-scale metabolic model of Tannerella serpentiformis: 15 reactions and 13 genes.
The model file names no subsystems; reactions are grouped by the subsystem or pathway that their identifiers have in BiGG, VMH, KEGG or MetaCyc, so a group may be only a fragment of its pathway.
Gene identifiers with a prefix, such as mthd:A3224_03380, appear to be sequence matches in KEGG and can belong to other species.

1. 4-Hydroxybenzoyl-CoA hydrolase, EC 3.1.2.23
   4-Hydroxybenzoyl-CoA + H2O → 4-Hydroxybenzoate + CoA + H+  (cytosol)
   Genes: mthd:A3224_03380

2. R08774, EC 2.1.1.201
   2-Polyprenyl-6-methoxy-1,4-benzoquinone + S-Adenosyl-L-methionine ⇌ 2-Polyprenyl-3-methyl-6-methoxy-1,4-benzoquinone + S-Adenosyl-homocysteine + H+  (cytosol)
   Genes: abat:CFX1CAM_1193 or toh:BCB71_05520

3. S-Adenosyl-L-Methione:Demethylmenaquinone Methyltransferase, EC 2.1.1.163
   2dmmq7 + S-Adenosyl-L-methionine ⇌ mql7 + S-Adenosyl-homocysteine + H+  (cytosol)
   Genes: abat:CFX1CAM_1193 or toh:BCB71_05520

4. S-adenosyl-L-methione:demethylmenaquinol methyltransferase, EC 2.1.1.163
   Demethylmenaquinol + S-Adenosyl-L-methionine ⇌ Menaquinol + S-Adenosyl-homocysteine + H+  (cytosol)
   Genes: abat:CFX1CAM_1193 or toh:BCB71_05520

5. R05614, EC 2.1.1.64
   2-Octaprenyl-3-methyl-5-hydroxy-6-methoxy-1,4-benzoquinone + S-Adenosyl-L-methionine ⇌ Ubiquinone-8 + S-Adenosyl-homocysteine + 3 H+  (cytosol)
   Genes: toh:BCB71_10425 or lrs:PX52LOC_04221

6. S-Adenosyl-L-Methionine:3-(All-Trans-Octaprenyl)Benzene-1,2-Diol 2-O-Methyltransferase, EC 2.1.1.222
   2-Octaprenyl-6-hydroxyphenol + S-Adenosyl-L-methionine ⇌ 2-Octaprenyl-6-methoxyphenol + S-Adenosyl-homocysteine + H+  (cytosol)
   Genes: toh:BCB71_10425 or lrs:PX52LOC_04221

7. S-Adenosyl-L-Methionine:3-Polyprenylcatechol 1-O-Methyltransferase;, EC 2.1.1.-, 2.1.1.222
   3-Polyprenylcatechol + S-Adenosyl-L-methionine ⇌ 2-Polyprenyl-6-methoxyphenol + S-Adenosyl-homocysteine + H+  (cytosol)
   Genes: toh:BCB71_10425 or lrs:PX52LOC_04221

8. R08781, EC 2.1.1.114, 2.1.1.64
   2-Polyprenyl-3-methyl-5-hydroxy-6-methoxy-1,4-benzoquinone + S-Adenosyl-L-methionine ⇌ Q + S-Adenosyl-homocysteine  (cytosol)
   Genes: toh:BCB71_10425 or lrs:PX52LOC_04221

9. Nadh:Menaquinone Oxidoreductase, EC 1.6.5.2
   NADH + H+ + mql7 ⇌ NAD + Menaquinol  (cytosol)
   Genes: cvi:CV_0290 or bcz:BCE33L3128

10. rxn03397_c, EC 2.1.1.201
   2-Octaprenyl-6-methoxy-1,4-benzoquinone + S-Adenosyl-L-methionine → 2-Octaprenyl-3-methyl-6-methoxy-1,4-benzoquinone + S-Adenosyl-homocysteine + H+  (cytosol)
   Genes: abat:CFX1CAM_1193 or toh:BCB71_05520

11. R07501, EC 2.1.1.-, 2.1.1.295
   2-Methyl-6-phytylquinol + S-Adenosyl-L-methionine → 2,3-Dimethyl-5-phytylquinol + S-Adenosyl-homocysteine + H+  (cytosol)
   Genes: sesp:BN6_02660

12. Tyrosine Transaminase, EC 2.6.1.1, 2.6.1.5, 2.6.1.57
   L-Tyrosine + 2-Oxoglutarate ⇌ p-hydroxyphenylpyruvate + L-Glutamate  (cytosol)
   Genes: toh:BCB71_09280 or toh:BCB71_03020 or mdv:C5Q96_00430

13. 1,4-dihydroxy-2-naphthoyl-CoA hydrolase, EC 3.1.2.28
   1,4-Dihydroxy-2-naphthoyl-CoA + H2O → CoA + H+ + 1-4-Dihydroxy-2-naphthoate  (cytosol)
   Genes: pet:PEIBARAKI_6760

14. rxn04673, EC 2.5.1.-
   1-4-Dihydroxy-2-naphthoate + Phytyl diphosphate → Demethylphylloquinone + CO2 + PPi + 2 H+  (cytosol)
   Genes: toh:BCB71_03300

15. rxn04674, EC 2.1.1.163
   Demethylphylloquinone + S-Adenosyl-L-methionine → Vitamin K1 + S-Adenosyl-homocysteine + H+  (cytosol)
   Genes: abat:CFX1CAM_1193 or toh:BCB71_05520

Genes: mthd:A3224_03380, abat:CFX1CAM_1193, toh:BCB71_05520, toh:BCB71_10425, lrs:PX52LOC_04221, cvi:CV_0290, bcz:BCE33L3128, toh:BCB71_03300, sesp:BN6_02660, toh:BCB71_09280, toh:BCB71_03020, mdv:C5Q96_00430, pet:PEIBARAKI_6760

Subsystem: Ubiquinone and other terpenoid-quinone biosynthesis